XMP biosynthesis via salvage pathway in Paracoccus lutimaris

Class: Purine metabolism. Proteins placed by automatic annotation (unreviewed entries).

Sub-pathway: XMP from xanthine
Step 1 of 1: xanthine phosphoribosyltransferase (EC 2.4.2.22); hypoxanthine phosphoribosyltransferase (EC 2.4.2.8). Genes: gpt (DFP89_107162, A0A368YZ74)
  XMP + diphosphate = xanthine + 5-phospho-alpha-D-ribose 1-diphosphate [RHEA:10800]
  GMP + diphosphate = guanine + 5-phospho-alpha-D-ribose 1-diphosphate [RHEA:25424]
  IMP + diphosphate = hypoxanthine + 5-phospho-alpha-D-ribose 1-diphosphate [RHEA:17973]
